Pyruvate metabolism in Oscillatoria acuminata PCC 6304
Subsystem of EMBL GEMs Oscillatoria acuminata PCC 6304, a genome-scale metabolic model of Oscillatoria acuminata PCC 6304. It holds 10 reactions and 9 genes.
The model file names no subsystems; reactions are grouped by the subsystem or pathway that their identifiers have in BiGG, VMH, KEGG or MetaCyc, so a group may be only a fragment of its pathway.

reaction | equation | compartment | EC | gene rule | PMID
ACKr: Acetate kinase | Acetate + ATP ⇌ Acetyl phosphate + ADP | cytosol | 2.7.2.15 | WP_015150238.1 or WP_015151743.1 | -
PTAr: Phosphotransacetylase | Acetyl-CoA + Phosphate ⇌ Acetyl phosphate + CoA | cytosol | 2.3.1.8 | WP_083896813.1 | -
ACS: Acetyl-CoA synthetase | Acetate + ATP + CoA → Acetyl-CoA + AMP + Diphosphate | cytosol | 6.2.1.1 | WP_015148773.1 | -
ACALD: Acetaldehyde dehydrogenase (acetylating) | Acetaldehyde + CoA + NAD+ ⇌ Acetyl-CoA + H+ + NADH | cytosol | 1.2.1.10 | WP_015149137.1 | -
ADHEr: Acetaldehyde dehydrogenase | Acetyl-CoA + 2 H+ + 2 NADH → CoA + Ethanol + 2 NAD+ | cytosol | - | WP_015149137.1 | -
ALCD2x: Alcohol dehydrogenase (ethanol) | Ethanol + NAD+ ⇌ Acetaldehyde + H+ + NADH | cytosol | 1.1.1.71 | WP_015146984.1 or WP_015149137.1 | -
ALCD2ir: Alcohol dehydrogenase  reverse rxn  acetaldehyde   ethanol | Acetaldehyde + H+ + NADH → Ethanol + NAD+ | cytosol | 1.1.1.71 | WP_015149137.1 | -
ALR3: Aldose reductase (acetol) | Acetol + H+ + NADPH → (S)-Propane-1,2-diol + NADP+ | cytosol | - | - | -
LALDO: D-Lactaldehyde NAD+ oxidoreductase (glutathione-formylating) | Reduced glutathione + D-Lactaldehyde + NAD+ ⇌ H+ + (R)-S-Lactoylglutathione + NADH | cytosol | - | WP_015146984.1 or WP_015148708.1 | -
PFL: Pyruvate formate lyase | CoA + Pyruvate → Acetyl-CoA + Formate | cytosol | 2.3.1.54 | WP_015151439.1 or (WP_015151439.1 and WP_015151440.1) | -

Genes: WP_015149137.1, WP_015150238.1, WP_015151743.1, WP_015148773.1, WP_015146984.1, WP_015148708.1, WP_015151439.1, WP_015151440.1, WP_083896813.1